Organism: Canis lupus familiaris
Source: Rat Genome Database Pathway Ontology annotations
Evidence codes: ISO sequence orthology

Genes annotated directly: ISO from SMPDB (30):
ACADS, HIBADH, PCCB, ACAA2, HSD17B10, HMGCL, IVD, ABAT, PCCA, ACADSB, MMUT, AUH, ECHS1, MCCC1, MCCC2, HMGCS2, MCEE, ALDH2, ALDH6A1, DLD, ACAD8, AOX2, DBT, OXCT1, BCKDHA,
BCKDHB, ACAT1, BCAT1, HIBCH, ACADM

Pathway: isobutyryl-CoA dehydrogenase deficiency pathway
A condition resulting from impaired amino acid metabolism.
Identifier: PW:0001875
Parent terms: is a inborn error of amino acid metabolism pathway
